Citric Acid Cycle in Thalassobaculum salexigens DSM 19539
Subsystem of EMBL GEMs Thalassobaculum salexigens DSM 19539, a genome-scale metabolic model of Thalassobaculum salexigens DSM 19539. It holds 10 reactions and 13 genes.
The model file names no subsystems; reactions are grouped by the subsystem or pathway that their identifiers have in BiGG, VMH, KEGG or MetaCyc, so a group may be only a fragment of its pathway.

reaction | equation | compartment | EC | gene rule | PMID
Oxoglutarate dehydrogenase (dihydrolipoamide S-succinyltransferase) | CoA + S Succinyldihydrolipoamide → Succinyl-CoA + Dihydrolipoamide | cytosol | 2.3.1.61 | WP_028796071.1 | -
Succinyl-CoA synthetase (ADP-forming) | ATP + CoA + Succinate ⇌ ADP + Phosphate + Succinyl-CoA | cytosol | 6.2.1.5 | WP_028796069.1 and WP_028796070.1 | -
Fumarase | Fumarate + H2O ⇌ L-Malate | cytosol | 4.2.1.2 | WP_028794235.1 or WP_028795442.1 | -
Malate dehydrogenase | L-Malate + NAD+ ⇌ H+ + NADH + Oxaloacetate | cytosol | 1.1.1.37 | WP_028796068.1 or WP_038015107.1 | -
Citrate synthase | Acetyl-CoA + H2O + Oxaloacetate → Citrate + CoA + H+ | cytosol | 2.3.3.3 | WP_028794386.1 or WP_028794595.1 | -
Aconitase | Citrate ⇌ Isocitrate | cytosol | 4.2.1.3 | WP_028793265.1 | -
Aconitase (half-reaction B, Isocitrate hydro-lyase) | Cis-Aconitate + H2O ⇌ Isocitrate | cytosol | 4.2.1.3 | WP_028793265.1 | -
Isocitrate dehydrogenase (NADP) | Isocitrate + NADP+ ⇌ 2-Oxoglutarate + CO2 + NADPH | cytosol | 1.1.1.42 | WP_028793023.1 | -
2-Oxogluterate dehydrogenase | 2-Oxoglutarate + CoA + NAD+ → CO2 + NADH + Succinyl-CoA | cytosol | 2.3.1.61 | WP_028795186.1 and WP_028795551.1 and WP_028796071.1 | -
Aconitase (half-reaction A, Citrate hydro-lyase) | Citrate ⇌ Cis-Aconitate + H2O | cytosol | 4.2.1.3 | WP_028793265.1 | -

Genes: WP_028793265.1, WP_028796071.1, WP_028795186.1, WP_028795551.1, WP_028794386.1, WP_028794595.1, WP_028794235.1, WP_028795442.1, WP_028793023.1, WP_028796068.1, WP_038015107.1, WP_028796069.1, WP_028796070.1